Hydrogen sulfide biosynthesis in Pseudidiomarina homiensis

Class: Sulfur metabolism. Proteins placed by automatic annotation (unreviewed entries).

Sub-pathway: sulfite from sulfate
Step 1 of 3: sulfate adenylyltransferase (EC 2.7.7.4). Genes: cysN (CWI70_05600, A0A432Y5F4), cysD (CWI70_05595, A0A432Y5I2)
  sulfate + ATP + H(+) = adenosine 5'-phosphosulfate + diphosphate [RHEA:18133]
Step 2 of 3: adenylyl-sulfate kinase (EC 2.7.1.25). Genes: cysC (CWI70_05585, A0A432Y5L5)
  adenosine 5'-phosphosulfate + ATP = 3'-phosphoadenylyl sulfate + ADP + H(+) [RHEA:24152]
